Phenylacetate degradation in Actinacidiphila yanglinensis

Class: Aromatic compound metabolism. Proteins placed by automatic annotation (unreviewed entries).

Member: phenylacetate--CoA ligase (EC 6.2.1.30). Genes: SAMN05216223_108213 (A0A1H6CA05)
  2-phenylacetate + ATP + CoA = phenylacetyl-CoA + AMP + diphosphate [RHEA:20956]
